Lipoate biosynthesis in Candidatus Aminicenantes bacterium

Genome GCA_020344415.1 (Other_Bacteria); 2 of 3 orthologous groups present.

- LipA, Lipoate synthase (COG0320; EC 2.8.1.8): JSV96_18410 (UCC39719.1, 293 aa)
  [[Fe-S] cluster scaffold protein carrying a second [4Fe-4S](2+) cluster] + N(6)-octanoyl-L-lysyl-[protein] + 2 oxidized [2Fe-2S]-[ferredoxin] + 2 S-adenosyl-L-methionine + 4 H(+) = [[Fe-S] cluster scaffold protein] + N(6)-[(R)-dihydrolipoyl]-L-lysyl-[protein] + 4 Fe(3+) + 2 hydrogen sulfide + 2 5'-deoxyadenosine + 2 L-methionine + 2 reduced [2Fe-2S]-[ferredoxin]
- LplA, Lipoate-protein ligase A (COG0095; EC 6.3.1.20): JSV96_18740 (UCC39785.1, 270 aa)
  L-lysyl-[lipoyl-carrier protein] + (R)-lipoate + ATP = N(6)-[(R)-lipoyl]-L-lysyl-[lipoyl-carrier protein] + AMP + diphosphate + H(+)
Not found in this genome: LipB (COG0321)
